Butanoate metabolism - Corynebacterium felinum
KEGG pathway cfeu00650
Organism: Corynebacterium felinum (Prokaryotes > Bacteria > Actinomycetota > Corynebacterium)
Projected from a reference pathway through KEGG orthologs, so not all of it need apply to this organism.
Class: Metabolism > Carbohydrate metabolism

GABA (gamma-Aminobutyrate) shunt (module M00027, partly present):
Step 1: L-Glutamate => 4-Aminobutanoate. Reaction R00261. No gene is listed for this step.
Step 2: 4-Aminobutanoate <=> Succinate semialdehyde. 4-Aminobutanoate + 2-Oxoglutarate <=> Succinate semialdehyde + L-Glutamate (R01648, EC 2.6.1.19). Catalysed by 4-aminobutyrate aminotransferase / (S)-3-amino-2-methylpropionate transaminase / 5-aminovalerate transaminase: gabT (CFELI_10670).
Step 3: Succinate semialdehyde => Succinate. Succinate semialdehyde + NAD+ + H2O <=> Succinate + NADH + H+ (R00713, EC 1.2.1.16). Catalysed by succinate-semialdehyde dehydrogenase / glutarate-semialdehyde dehydrogenase: gabD1 (CFELI_01255), gabD2 (CFELI_10665). Alternatively: Succinate semialdehyde + NADP+ + H2O <=> Succinate + NADPH + H+ (R00714, EC 1.2.1.16, 1.2.1.79). Catalysed by succinate-semialdehyde dehydrogenase / glutarate-semialdehyde dehydrogenase: gabD1, gabD2.

Further reactions:
* Acetyl-CoA <=> Acetoacetyl-CoA. 2 Acetyl-CoA <=> CoA + Acetoacetyl-CoA (R00238, EC 2.3.1.9). Catalysed by acetyl-CoA C-acetyltransferase: CFELI_05825.
* Succinate <=> Fumarate. Quinone + Succinate <=> Hydroquinone + Fumarate (R02164, EC 1.3.5.1). Catalysed by succinate dehydrogenase flavoprotein subunit: frdA (CFELI_01170); succinate dehydrogenase iron-sulfur subunit: frdB (CFELI_01175); succinate dehydrogenase cytochrome b subunit: CFELI_01165.
* Pyruvate => Acetyl-CoA. Acetyl-CoA + Formate <=> CoA + Pyruvate (R00212, EC 2.3.1.54). Catalysed by formate C-acetyltransferase: pflB1 (CFELI_10525).
* Pyruvate => (S)-2-Acetolactate. (S)-2-Acetolactate + CO2 <=> 2 Pyruvate (R00226, EC 2.2.1.6). Catalysed by acetolactate synthase I/II/III large subunit: ilvB (CFELI_05565); acetolactate synthase I/III small subunit: ilvH (CFELI_05570).
* Butanal => Butanoyl-CoA. Butanal + CoA + NAD+ <=> Butanoyl-CoA + NADH + H+ (R01172, EC 1.2.1.10). Catalysed by acetaldehyde dehydrogenase: mhpF (CFELI_13985).
* Crotonoyl-CoA <=> (S)-3-Hydroxybutanoyl-CoA. (S)-3-Hydroxybutanoyl-CoA <=> Crotonoyl-CoA + H2O (R03026, EC 4.2.1.17). Catalysed by enoyl-CoA hydratase: echA3 (CFELI_05845).
* Succinyl-CoA <=> Succinate. Succinyl-CoA + Acetate <=> Acetyl-CoA + Succinate (R10343, EC 2.8.3.18). Catalysed by succinyl-CoA:acetate CoA-transferase: cat1 (CFELI_11600).
